A KEGG organism pathway
Organism: Erwinia pyri (Prokaryotes > Bacteria > Enterobacteria > Erwinia)
Derived from the reference map by orthology, which does not show that the pathway is active here.

## Reaction sequence 1
1) L-Arginine => N2-Succinyl-L-arginine. Succinyl-CoA + L-Arginine <=> CoA + N2-Succinyl-L-arginine (R00832, EC 2.3.1.109). Catalysed by arginine N-succinyltransferase: astA (Q3V30_09025).
2) N2-Succinyl-L-arginine => N2-Succinyl-L-ornithine. N2-Succinyl-L-arginine + 2 H2O <=> N2-Succinyl-L-ornithine + CO2 + 2 Ammonia (R04189, EC 3.5.3.23). Catalysed by succinylarginine dihydrolase: astB (Q3V30_09035).
3) N2-Succinyl-L-ornithine => N-Succinyl-L-glutamate 5-semialdehyde. N2-Succinyl-L-ornithine + 2-Oxoglutarate <=> N-Succinyl-L-glutamate 5-semialdehyde + L-Glutamate (R04217, EC 2.6.1.81). Catalysed by succinylornithine aminotransferase: Q3V30_09020.
4) N-Succinyl-L-glutamate 5-semialdehyde => N-Succinyl-L-glutamate. N-Succinyl-L-glutamate 5-semialdehyde + NAD+ + H2O <=> N-Succinyl-L-glutamate + NADH + H+ (R05049, EC 1.2.1.71). Catalysed by succinylglutamic semialdehyde dehydrogenase: astD (Q3V30_09030).
5) N-Succinyl-L-glutamate => L-Glutamate. N-Succinyl-L-glutamate + H2O <=> L-Glutamate + Succinate (R00411, EC 3.5.1.96). Catalysed by succinylglutamate desuccinylase: astE (Q3V30_09040).

## Reaction sequence 2
1) L-Arginine => Agmatine. L-Arginine <=> Agmatine + CO2 (R00566, EC 4.1.1.19). Catalysed by arginine decarboxylase: speA (Q3V30_04010).
2) Agmatine => Putrescine. Agmatine + H2O <=> Putrescine + Urea (R01157, EC 3.5.3.11). Catalysed by agmatinase: speB (Q3V30_04015).
3) New starting compound: S-Adenosyl-L-methionine => S-Adenosylmethioninamine. S-Adenosyl-L-methionine + H+ <=> S-Adenosylmethioninamine + CO2 (R00178, EC 4.1.1.50). Catalysed by S-adenosylmethionine decarboxylase: speD (Q3V30_17495).
4) S-Adenosylmethioninamine + Putrescine => Spermidine. S-Adenosylmethioninamine + Putrescine <=> 5'-Methylthioadenosine + Spermidine (R01920, EC 2.5.1.16). Catalysed by spermidine synthase: speE (Q3V30_17490).

## Reaction sequence 3
1) L-Glutamate => L-Glutamyl 5-phosphate. ATP + L-Glutamate <=> ADP + L-Glutamyl 5-phosphate (R00239, EC 2.7.2.11). Catalysed by glutamate 5-kinase: proB (Q3V30_16815).
2) L-Glutamyl 5-phosphate => L-Glutamate 5-semialdehyde. L-Glutamate 5-semialdehyde + Orthophosphate + NADP+ <=> L-Glutamyl 5-phosphate + NADPH + H+ (R03313, EC 1.2.1.41). Catalysed by glutamate-5-semialdehyde dehydrogenase: proA (Q3V30_16810).
3) L-Glutamate 5-semialdehyde <=> (S)-1-Pyrroline-5-carboxylate. L-Glutamate 5-semialdehyde <=> (S)-1-Pyrroline-5-carboxylate + H2O (R03314). Non-enzymatic.
4) (S)-1-Pyrroline-5-carboxylate <=> L-Proline. L-Proline + NADP+ <=> (S)-1-Pyrroline-5-carboxylate + NADPH + H+ (R01251, EC 1.5.1.2). Catalysed by pyrroline-5-carboxylate reductase: proC (Q3V30_16575).

## Reaction sequence 4
1) L-Arginine => L-Ornithine. L-Arginine + H2O <=> L-Ornithine + Urea (R00551, EC 3.5.3.1). Catalysed by arginase: Q3V30_10305.
2) L-Ornithine => Putrescine. L-Ornithine <=> Putrescine + CO2 (R00670, EC 4.1.1.17). Catalysed by ornithine decarboxylase: Q3V30_03895.

## Reaction sequence 5
1) L-Proline => (S)-1-Pyrroline-5-carboxylate. L-Proline + Quinone <=> (S)-1-Pyrroline-5-carboxylate + Hydroquinone (R01253, EC 1.5.5.2). Catalysed by RHH-type transcriptional regulator, proline utilization regulon repressor / proline dehydrogenase / delta 1-pyrroline-5-carboxylate dehydrogenase: putA (Q3V30_12580).
2) (S)-1-Pyrroline-5-carboxylate <=> L-Glutamate 5-semialdehyde. L-Glutamate 5-semialdehyde <=> (S)-1-Pyrroline-5-carboxylate + H2O (R03314). Non-enzymatic.
3) L-Glutamate 5-semialdehyde => L-Glutamate. L-Glutamate 5-semialdehyde + NADP+ + H2O <=> L-Glutamate + NADPH + H+ (R13148, EC 1.2.1.88). Catalysed by RHH-type transcriptional regulator, proline utilization regulon repressor / proline dehydrogenase / delta 1-pyrroline-5-carboxylate dehydrogenase: putA.

## Reaction sequence 6 (genes listed for only part of it)
1) Putrescine => gamma-L-Glutamylputrescine. ATP + L-Glutamate + Putrescine <=> ADP + Orthophosphate + gamma-L-Glutamylputrescine (R07414, EC 6.3.1.11). Catalysed by gamma-glutamylputrescine synthase: Q3V30_07540.
2) gamma-L-Glutamylputrescine => gamma-Glutamyl-gamma-aminobutyraldehyde. gamma-L-Glutamylputrescine + H2O + Oxygen <=> gamma-Glutamyl-gamma-aminobutyraldehyde + Ammonia + Hydrogen peroxide (R07415, EC 1.4.3.-). Catalysed by gamma-glutamylputrescine oxidase: Q3V30_07525.
3) gamma-Glutamyl-gamma-aminobutyraldehyde => 4-(L-gamma-Glutamylamino)butanoate. Reaction R07417 or R07418. No gene is listed for this step.
4) 4-(L-gamma-Glutamylamino)butanoate => 4-Aminobutanoate. 4-(L-gamma-Glutamylamino)butanoate + H2O <=> 4-Aminobutanoate + L-Glutamate (R07419, EC 3.5.1.94). Catalysed by gamma-glutamyl-gamma-aminobutyrate hydrolase: puuD (Q3V30_07535).

## Further reactions
N4-Acetylaminobutanal => 4-Acetamidobutanoate. N4-Acetylaminobutanal + NAD+ + H2O <=> 4-Acetamidobutanoate + NADH + H+ (R05050, EC 1.2.1.3). Catalysed by aldehyde dehydrogenase (NAD+): Q3V30_08050.
(S)-1-Pyrroline-5-carboxylate <=> L-Proline. L-Proline + NAD+ <=> (S)-1-Pyrroline-5-carboxylate + NADH + H+ (R01248, EC 1.5.1.2). Catalysed by pyrroline-5-carboxylate reductase: proC.
4-Aminobutyraldehyde => 4-Aminobutanoate. 4-Aminobutyraldehyde + NADP+ + H2O <=> 4-Aminobutanoate + NADPH + H+ (R01986, EC 1.2.1.3). Catalysed by aldehyde dehydrogenase (NAD+): Q3V30_08050.
4-Aminobutyraldehyde => 4-Aminobutanoate. 4-Aminobutyraldehyde + NAD+ + H2O <=> 4-Aminobutanoate + NADH + H+ (R02549, EC 1.2.1.3). Catalysed by aldehyde dehydrogenase (NAD+): Q3V30_08050.
Putrescine => N-Acetylputrescine. Acetyl-CoA + Putrescine <=> CoA + N-Acetylputrescine (R01154, EC 2.3.1.57). Catalysed by diamine N-acetyltransferase: speG (Q3V30_05310).
Creatinine <=> Creatine. Creatinine + H2O <=> Creatine (R01884, EC 3.5.2.10). Catalysed by creatinine amidohydrolase: Q3V30_13230.
Creatinine => N-Methylhydantoin. Creatinine + H2O <=> N-Methylhydantoin + Ammonia (R02922, EC 3.5.4.21). Catalysed by cytosine/creatinine deaminase: Q3V30_01830, Q3V30_13220.
N-Methylhydantoin <=> N-Carbamoylsarcosine. ATP + N-Methylhydantoin + 2 H2O <=> ADP + Orthophosphate + N-Carbamoylsarcosine (R03187, EC 3.5.2.14). Catalysed by N-methylhydantoinase A: Q3V30_08115; N-methylhydantoinase B: Q3V30_08120.
L-Glutamate 5-semialdehyde => L-Glutamate. L-Glutamate 5-semialdehyde + NAD+ + H2O <=> L-Glutamate + NADH + H+ (R00245, EC 1.2.1.88). Catalysed by RHH-type transcriptional regulator, proline utilization regulon repressor / proline dehydrogenase / delta 1-pyrroline-5-carboxylate dehydrogenase: putA.
(S)-1-Pyrroline-5-carboxylate => L-Glutamate. (S)-1-Pyrroline-5-carboxylate + NAD+ + 2 H2O <=> L-Glutamate + NADH + H+ (R00707, EC 1.2.1.88). Catalysed by RHH-type transcriptional regulator, proline utilization regulon repressor / proline dehydrogenase / delta 1-pyrroline-5-carboxylate dehydrogenase: putA.
L-1-Pyrroline-3-hydroxy-5-carboxylate => Hydroxyproline. Hydroxyproline + NAD+ <=> L-1-Pyrroline-3-hydroxy-5-carboxylate + NADH + H+ (R03291, EC 1.5.1.2). Catalysed by pyrroline-5-carboxylate reductase: proC.
L-1-Pyrroline-3-hydroxy-5-carboxylate => Hydroxyproline. Hydroxyproline + NADP+ <=> L-1-Pyrroline-3-hydroxy-5-carboxylate + NADPH + H+ (R03293, EC 1.5.1.2). Catalysed by pyrroline-5-carboxylate reductase: proC.
L-4-Hydroxyglutamate semialdehyde => L-erythro-4-Hydroxyglutamate. L-erythro-4-Hydroxyglutamate + NADH + H+ <=> L-4-Hydroxyglutamate semialdehyde + NAD+ + H2O (R05051, EC 1.2.1.88). Catalysed by RHH-type transcriptional regulator, proline utilization regulon repressor / proline dehydrogenase / delta 1-pyrroline-5-carboxylate dehydrogenase: putA.
L-erythro-4-Hydroxyglutamate => (4R)-4-Hydroxy-2-oxoglutarate. L-erythro-4-Hydroxyglutamate + 2-Oxoglutarate <=> (4R)-4-Hydroxy-2-oxoglutarate + L-Glutamate (R05052, EC 2.6.1.1). Catalysed by aspartate aminotransferase: Q3V30_13950.
L-1-Pyrroline-3-hydroxy-5-carboxylate => L-erythro-4-Hydroxyglutamate. L-1-Pyrroline-3-hydroxy-5-carboxylate + NAD+ + 2 H2O <=> L-erythro-4-Hydroxyglutamate + NADH + H+ (R04444, EC 1.2.1.88). Catalysed by RHH-type transcriptional regulator, proline utilization regulon repressor / proline dehydrogenase / delta 1-pyrroline-5-carboxylate dehydrogenase: putA.
L-1-Pyrroline-3-hydroxy-5-carboxylate => L-erythro-4-Hydroxyglutamate. L-1-Pyrroline-3-hydroxy-5-carboxylate + NADP+ + 2 H2O <=> L-erythro-4-Hydroxyglutamate + NADPH + H+ (R04445, EC 1.2.1.88). Catalysed by RHH-type transcriptional regulator, proline utilization regulon repressor / proline dehydrogenase / delta 1-pyrroline-5-carboxylate dehydrogenase: putA.

Name of this pathway: Arginine and proline metabolism - Erwinia pyri
KEGG pathway epi00330
Class: Metabolism > Amino acid metabolism

## Modules complete in this genome
Polyamine biosynthesis, arginine => ornithine => putrescine (M00134)
Polyamine biosynthesis, arginine => agmatine => putrescine => spermidine (M00133)
Proline biosynthesis, glutamate => proline (M00015)
Arginine succinyltransferase pathway, arginine => glutamate (M00879)
Proline degradation, proline => glutamate (M00970)
